Lipid metabolism > fatty acid biosynthesis > fatty acid desaturation > electron supply > cytochrome electron shuttle hemoprotein (Cyt-b5)
Acer truncatum, MapMan bin assignment (PLAZA 5.0)

Identifier: 5.1.7.1.2
Parent bin: Lipid metabolism > fatty acid biosynthesis > fatty acid desaturation > electron supply

Genes assigned to this bin (7):
- Atru.chr11.1601
- Atru.chr12.2330
- Atru.chr13.801
- Atru.chr3.2971
- Atru.chr5.2120
- Atru.chr5.736
- Atru.chr5.737
